Organism: Jacana jacana. Proteins placed by automatic annotation (unreviewed entries).

Sub-pathway: D-ribulose 5-phosphate from D-glucose 6-phosphate (oxidative stage)
Step 2 of 3: 6-phosphogluconolactonase (EC 3.1.1.31); glucose-6-phosphate dehydrogenase (NADP(+)) (EC 1.1.1.49); glucose-6-phosphate dehydrogenase [NAD(P)(+)] (EC 1.1.1.363); glucose 1-dehydrogenase [NAD(P)(+)] (EC 1.1.1.47). Genes: H6pd (JACJAC_R05704, A0A7L2Y9F7)
  6-phospho-D-glucono-1,5-lactone + H2O = 6-phospho-D-gluconate + H(+) [RHEA:12556]
  D-glucose 6-phosphate + NADP(+) = 6-phospho-D-glucono-1,5-lactone + NADPH + H(+) [RHEA:15841]
  D-glucose 6-phosphate + NAD(+) = 6-phospho-D-glucono-1,5-lactone + NADH + H(+) [RHEA:38215]
  2-deoxy-D-glucose 6-phosphate + NADP(+) = 2-deoxy-6-phospho-D-glucono-1,5-lactone + NADPH + H(+) [RHEA:62068]
  D-glucose + NADP(+) = D-glucono-1,5-lactone + NADPH + H(+) [RHEA:14405]
  D-glucose + NAD(+) = D-glucono-1,5-lactone + NADH + H(+) [RHEA:14293]
  2-deoxy-D-glucose 6-phosphate + NAD(+) = 2-deoxy-6-phospho-D-glucono-1,5-lactone + NADH + H(+) [RHEA:62064]
  D-glucosamine 6-phosphate + NADP(+) = 2-amino-2-deoxy-6-phospho-D-glucono-1,5-lactone + NADPH + 2 H(+) [RHEA:62088]
  D-galactose 6-phosphate + NAD(+) = 6-phospho-D-galactono-1,5-lactone + NADH + H(+) [RHEA:62076]
  D-galactose 6-phosphate + NADP(+) = 6-phospho-D-galactono-1,5-lactone + NADPH + H(+) [RHEA:62072]
  D-glucose 6-sulfate + NADP(+) = 6-sulfo-D-glucono-1,5-lactone + NADPH + H(+) [RHEA:62080]
Step 3 of 3: phosphogluconate dehydrogenase (NADP(+)-dependent, decarboxylating) (EC 1.1.1.44). Genes: Pgd (JACJAC_R03621, A0A7L2YS62)
  6-phospho-D-gluconate + NADP(+) = D-ribulose 5-phosphate + CO2 + NADPH [RHEA:10116]

Not placed at a step:
Other members. Genes: Taldo1 (JACJAC_R02756, A0A7L2YPX0), Rpia (JACJAC_R07723, A0A7L2YY58)

Pathway: pentose phosphate pathway (carbohydrate degradation) in Jacana jacana.
